Redox homeostasis > ascorbate-based redox regulation > dehydroascorbate reductase (DHAR)
Elaeis guineensis, MapMan bin assignment (PLAZA 5.0)

Identifier: 10.5.3
Parent bin: Redox homeostasis > ascorbate-based redox regulation

Genes assigned to this bin (4):
- p5.00_sc00004_p0408
- p5.00_sc00866_p0002
- p5.00_sc00069_p0146
- p5.00_sc00099_p0106
